MapMan bin: Cytoskeleton organisation > actin and tubulin folding > Prefoldin co-chaperone complex
Species: Oryza sativa ssp. japonica
Database: MapMan bin assignment (PLAZA 5.0)
Identifier: 20.3.2
Parent bin: Cytoskeleton organisation > actin and tubulin folding
Child terms with annotated genes: Cytoskeleton organisation > actin and tubulin folding > Prefoldin co-chaperone complex > component PFD1 (1); Cytoskeleton organisation > actin and tubulin folding > Prefoldin co-chaperone complex > component PFD2 (2); Cytoskeleton organisation > actin and tubulin folding > Prefoldin co-chaperone complex > component PFD3 (1); Cytoskeleton organisation > actin and tubulin folding > Prefoldin co-chaperone complex > component PFD4 (1); Cytoskeleton organisation > actin and tubulin folding > Prefoldin co-chaperone complex > component PFD5 (1); Cytoskeleton organisation > actin and tubulin folding > Prefoldin co-chaperone complex > component PFD6 (1)

Cytoskeleton organisation > actin and tubulin folding > Prefoldin co-chaperone complex > component PFD1 (1):
- LOC4329310 (prefoldin subunit 1)

Cytoskeleton organisation > actin and tubulin folding > Prefoldin co-chaperone complex > component PFD2 (2):
- LOC4350745 (prefoldin subunit 2)
- LOC4352232 (prefoldin subunit 2)

Cytoskeleton organisation > actin and tubulin folding > Prefoldin co-chaperone complex > component PFD3 (1):
- LOC4352529 (prefoldin subunit 3)

Cytoskeleton organisation > actin and tubulin folding > Prefoldin co-chaperone complex > component PFD4 (1):
LOC4333507

Cytoskeleton organisation > actin and tubulin folding > Prefoldin co-chaperone complex > component PFD5 (1):
LOC4348957

Cytoskeleton organisation > actin and tubulin folding > Prefoldin co-chaperone complex > component PFD6 (1):
LOC4328867
